MapMan bin: Cell division > DNA replication > preinitiation > origin recognition complex > component ORC4
Species: Lotus japonicus
Database: MapMan bin assignment (MapMan store resource 543)
Identifier: 13.1.1.1.4
Parent bin: Cell division > DNA replication > preinitiation > origin recognition complex

Genes assigned to this bin (1):
- lotjagi5g1v0333300
